Pathway: Novobiocin biosynthesis - Cellulomonas iranensis
KEGG pathway cira00401
Organism: Cellulomonas iranensis (Prokaryotes > Bacteria > Actinomycetota > Cellulomonas)
Projected from a reference pathway through KEGG orthologs, so not all of it need apply to this organism.
Class: Metabolism > Biosynthesis of other secondary metabolites

[Reactions]
* L-Tyrosine <=> 3-(4-Hydroxyphenyl)pyruvate. L-Tyrosine + 2-Oxoglutarate <=> 3-(4-Hydroxyphenyl)pyruvate + L-Glutamate (R00734, EC 2.6.1.1, 2.6.1.9). Catalysed by aspartate aminotransferase: LFM56_04625; histidinol-phosphate aminotransferase: hisC (LFM56_00935), LFM56_10265.
* Prephenate => 3-(4-Hydroxyphenyl)pyruvate. Prephenate + NAD+ <=> 3-(4-Hydroxyphenyl)pyruvate + CO2 + NADH + H+ (R01728, EC 1.3.1.12). Catalysed by prephenate dehydrogenase: LFM56_08420.
